# C5-Branched dibasic acid metabolism - Faecalitalea cylindroides
KEGG pathway euc00660
Organism: Faecalitalea cylindroides (Prokaryotes > Bacteria > other Bacillota > Faecalitalea)
Genes are placed on KEGG's reference pathway by orthology. The organism may not use every step.
Class: Metabolism > Carbohydrate metabolism

[Reactions]
(R)-2-Methylmalate <=> 2-Methylmaleate. (R)-2-Methylmalate <=> 2-Methylmaleate + H2O (R03896, EC 4.2.1.35). Catalysed by 3-isopropylmalate/(R)-2-methylmalate dehydratase large subunit: EC1_15160; 3-isopropylmalate/(R)-2-methylmalate dehydratase small subunit: EC1_15150.
2-Methylmaleate <=> D-erythro-3-Methylmalate. 2-Methylmaleate + H2O <=> D-erythro-3-Methylmalate (R03898, EC 4.2.1.35). Catalysed by 3-isopropylmalate/(R)-2-methylmalate dehydratase large subunit: EC1_15160; 3-isopropylmalate/(R)-2-methylmalate dehydratase small subunit: EC1_15150.
Pyruvate => (S)-2-Acetolactate. (S)-2-Acetolactate + CO2 <=> 2 Pyruvate (R00226, EC 2.2.1.6). Catalysed by acetolactate synthase I/III small subunit: EC1_15120.
